Dimethylallyl diphosphate biosynthesis in Poecilia formosa

Class: Isoprenoid biosynthesis. Proteins placed by automatic annotation (unreviewed entries).

Sub-pathway: dimethylallyl diphosphate from isopentenyl diphosphate
Step 1 of 1: isopentenyl-diphosphate Delta-isomerase (EC 5.3.3.2). Genes: ENSPFOG00000012884.1 (A0A087Y4D9)
  isopentenyl diphosphate = dimethylallyl diphosphate [RHEA:23284]
